Organism: Cardamine hirsuta
Source: MapMan bin assignment (PLAZA 5.0)

Genes assigned to this bin (2):
- CARHR035070
- CARHR071320

MapMan bin: Protein biosynthesis > translation initiation > Pre-Initiation Complex (PIC) module > eIF2 Met-tRNA binding factor activity > eIF2-GTP hydrolysis activating factor (eIF5)
Identifier: 17.4.1.2.2
Parent bin: Protein biosynthesis > translation initiation > Pre-Initiation Complex (PIC) module > eIF2 Met-tRNA binding factor activity
